Cell division > cytokinesis > endoplasmic reticulum (ER) reorganisation > ER body formation factor (NAIP)
Spirodela polyrhiza, MapMan bin assignment (MapMan store resource 545)

Identifier: 13.4.5.4
Parent bin: Cell division > cytokinesis > endoplasmic reticulum (ER) reorganisation

Genes assigned to this bin (2):
- spipo0g0042000
- spipo3g0045900
